EMBL GEMs Prevotella marshii DSM 16973 JCM 13450, a genome-scale metabolic model of Prevotella marshii DSM 16973 JCM 13450: subsystems with one or two reactions
The model file names no subsystems; reactions are grouped by the subsystem or pathway that their identifiers have in BiGG, VMH, KEGG or MetaCyc, so a group may be only a fragment of its pathway.

Ubiquinone and other terpenoid-quinone biosynthesis
- 2-Oxoglutarate + H+ + Isochorismate -> 2-Succinyl-6-hydroxy-2,4-cyclohexadiene-1-carboxylate + CO2 + Pyruvate in the cytosol. 2 succinyl 6 hydroxy 2 4 cyclohexadiene 1 carboxylate synthase (EC 2.2.1.9, 2.5.1.64, 4.1.1.71), encoded by WP_006950688.1.

PHAs Metabolism
- (R)-3-Hydroxyoctanoyl-[acyl-carrier protein] + Coenzyme A <-> Acyl carrier protein + (R)-Hydroxyoctanoyl-CoA in the cytosol. 3 Hydroxyacyl ACPCoA Transacylase, no gene assigned.
- 3-Oxooctanoyl-CoA + H+ + Nicotinamide adenine dinucleotide phosphate - reduced <-> Nicotinamide adenine dinucleotide phosphate + (R)-Hydroxyoctanoyl-CoA in the cytosol. 3R  3 Hydroxyacyl CoANADP oxidoreductase (EC 1.1.1.36), no gene assigned.

Butanoate metabolism
- 4-Hydroxybutanoyl-CoA -> H2O + Vinylacetyl-CoA in the cytosol. 4-hydroxybutanoyl-CoA dehydratase, no gene assigned.
- CO2 + H2O <-> H+ + Bicarbonate in the cytosol. HCO3 equilibration reaction (EC 4.2.1.1), spontaneous (no gene).

Lipids
- Acetyl-CoA + Decanoyl CoA <-> 3-Oxododecanoyl-CoA + Coenzyme A in the cytosol. Acetyl CoA C acyltransferase  decanoyl CoA (EC 2.3.1.16), no gene assigned.
- Nicotinamide adenine dinucleotide + Decanoyl CoA <-> Trans-Dec-2-enoyl-CoA + H+ + Nicotinamide adenine dinucleotide - reduced in the cytosol. Acyl CoA dehydrogenase  decanoyl CoA (EC 1.1.1, 1.3.99.3), encoded by WP_006948515.1.

Propanoate metabolism
- ATP + Coenzyme A + Propionate (n-C3:0) -> AMP + Propanoyl-CoA + Diphosphate in the cytosol. Acetyl-CoA synthase (propionate) (EC 6.2.1.17), encoded by WP_006950135.1.
- ATP + Bicarbonate + Propanoyl-CoA -> ADP + H+ + (S)-Methylmalonyl-CoA + Phosphate in the cytosol. Propionyl-CoA carboxylase (EC 6.4.1.3), encoded by WP_006950598.1 or (WP_006948406.1 and WP_006950598.1).

Nucleotides
- DAMP + DATP <-> 2 DADP in the cytosol. Adenylate kinase (d form), encoded by WP_006949394.1.

IMP Biosynthesis
- 5-amino-1-(5-phospho-D-ribosyl)imidazole + CO2 <-> 5-amino-1-(5-phospho-D-ribosyl)imidazole-4-carboxylate + H+ in the cytosol. Phosphoribosylaminoimidazole carboxylase (EC 4.1.1.21), encoded by WP_036883652.1.

Purine metabolism
- Allantoin [extracellular space] + H+ [extracellular space] <-> Allantoin [cytosol] + H+ [cytosol]. Allantoin transport in via proton symport, no gene assigned.

Redox Metabolism
- 2 H+ [cytosol] + Menaquinol 8 [cytosol] + 0.5 O2 [cytosol] -> H2O [cytosol] + Menaquinone 8 [cytosol] + 2 H+ [extracellular space]. CYTBD2, no gene assigned.

Polyprenyl Metabolism
- Farnesyl diphosphate + 7 Isopentenyl diphosphate -> 7 Diphosphate + All trans Decaprenyl diphosphate in the cytosol. Decaprenyl synthase (EC 2.5.1.91), encoded by WP_006950563.1.
- Isopentenyl diphosphate + All trans Decaprenyl diphosphate -> Diphosphate + Undecaprenyl diphosphate in the cytosol. Undecaprenyl-diphosphate synthase, encoded by WP_006950563.1.

Fatty acid synthesis
- 3 H+ + Malonyl-[acyl-carrier protein] + 2 Nicotinamide adenine dinucleotide phosphate - reduced + Octadecanoyl-ACP (n-C18:0ACP) -> Acyl carrier protein + CO2 + H2O + 2 Nicotinamide adenine dinucleotide phosphate + Eicosanoyl-ACP (n-C20:0) in the cytosol. Fatty acid biosynthesis (n-C20:0), no gene assigned.

Respiratory chain
- Nicotinamide adenine dinucleotide phosphate + Reduced ferredoxin <-> H+ + Nicotinamide adenine dinucleotide phosphate - reduced + Oxidized ferredoxin in the cytosol. FRDO (EC 1.18.1.2), encoded by WP_006948797.1 and WP_024991005.1.

Glycine, serine and threonine metabolism
- Glycine + H+ + Lipoylprotein -> CO2 + S Aminomethyldihydrolipoylprotein in the cytosol. Glycine-cleavage complex (EC 1.4.4.2), encoded by WP_006950401.1 and WP_006950402.1 and WP_006950403.1 and WP_040557873.1.

One carbon pool by folate
- 5,6,7,8-Tetrahydrofolate + S Aminomethyldihydrolipoylprotein -> 5,10-Methylenetetrahydrofolate + Ammonium + Dihydrolipolprotein in the cytosol. Glycine cleavage complex (EC 2.1.2.10), encoded by WP_006950400.1.

Glyoxylate Metabolism
- ATP + (R)-Glycerate -> 3-Phospho-D-glycerate + ADP + H+ in the cytosol. Glycerate kinase (EC 2.7.1.31), encoded by WP_006950422.1.

Glyoxylate and dicarboxylate metabolism
- Glycolate + O2 -> Glyoxylate + Hydrogen peroxide in the cytosol. Glycolate oxidase (EC 1.1.3.15), no gene assigned.
- Glyoxylate + L-Serine <-> Glycine + Hydroxypyruvate in the cytosol. Serine-glyoxilate aminotransferase (EC 2.6.1.45), no gene assigned.

Methylglyoxal Metabolism
- H2O + (R)-S-Lactoylglutathione -> Reduced glutathione + H+ + D-Lactate in the cytosol. Hydroxyacylglutathione hydrolase (EC 3.1.2.6), encoded by WP_006949085.1.
- Dihydroxyacetone phosphate -> Methylglyoxal + Phosphate in the cytosol. Methylglyoxal synthase (EC 4.2.3.3), encoded by WP_006948685.1 (can also be spontaneous).

Calvin cycle/Pentose phosphate pathway
- (R)-S-Lactoylglutathione <-> Reduced glutathione + Methylglyoxal in the cytosol. Glyoxalase I; Ni-dependent (EC 4.4.1.5), no gene assigned.

Glutathione metabolism
- 2 Reduced glutathione + Hydrogen peroxide -> Oxidized glutathione + 2 H2O in the cytosol. Glutathione peridoxase (EC 1.11.1.9), encoded by WP_024990986.1.

Nitrite metabolism
- 2 H+ + Nicotinamide adenine dinucleotide - reduced + Hydroxylamine -> H2O + Nicotinamide adenine dinucleotide + Ammonium in the cytosol. Hydroxylamine reductase (EC 1.7.99.1), encoded by WP_006947610.1.

Energy Metabolism
- 2 H2 + Nicotinamide adenine dinucleotide phosphate + Ferredoxin (oxidized form 4:2) <-> 3 H+ + Nicotinamide adenine dinucleotide phosphate - reduced + Ferredoxin (reduced form 4:2) in the cytosol. Ferredoxin NADPH linked hydrogenase, no gene assigned.

Amino acids and related molecules
- H2O + 4-Imidazolone-5-propanoate -> N-Formimidoyl-L-glutamate in the cytosol. Imidazolonepropionase (EC 3.5.2, 3.5.2.7), encoded by WP_006949421.1.

Starch and sucrose metabolism
- H2O + Maltose -> 2 D-Glucose in the cytosol. Alpha glucosidase (EC 3.2.1.20), encoded by WP_006949961.1.

Fructose and mannose metabolism
- GTP + H+ + D-Mannose 1-phosphate -> GDP-D-mannose + Diphosphate in the cytosol. Mannose 1 phosphate guanylyltransferase (EC 2.7.7.13), encoded by WP_006950206.1.
- Nicotinamide adenine dinucleotide + D-Sorbitol -> D-Fructose + H+ + Nicotinamide adenine dinucleotide - reduced in the cytosol. D sorbitol dehydrogenase  D fructose producing (EC 1.1.1.15), encoded by WP_006949534.1.

Terpenoid backbone biosynthesis
- 2-C-methyl-D-erythritol 2,4-cyclodiphosphate + Nicotinamide adenine dinucleotide phosphate - reduced -> 1-hydroxy-2-methyl-2-(E)-butenyl 4-diphosphate + H2O + Nicotinamide adenine dinucleotide phosphate in the cytosol. 2C-methyl-D-erythritol 2,4 cyclodiphosphate dehydratase, no gene assigned.

Inositol phosphate metabolism
- D-Glucose 6-phosphate -> 1D-myo-Inositol 1-phosphate in the cytosol. Myo Inositol 1 phosphate synthase (EC 5.5.1.4), encoded by WP_006947750.1.

Nicotinate and nicotinamide metabolism
- H+ + Nicotinate + 5-Phospho-alpha-D-ribose 1-diphosphate -> Nicotinate D-ribonucleotide + Diphosphate in the cytosol. NAPRTase (EC 2.4.2.11), encoded by WP_006948530.1.

Biomass and maintenance functions
- ATP + H2O -> ADP + H+ + Phosphate in the cytosol. Nucleoside-triphosphatase (ATP) (EC 3.6.4.9), encoded by WP_006948887.1 or WP_006950669.1 or WP_006950707.1.
- ATP + H2O -> ADP + H+ + Phosphate in the cytosol. ATP maintenance requirement (EC 3.6.1.15, 3.6.1.3, 3.6.1.5), spontaneous (no gene).

Nitrate Reduction Pathway
- 5 H+ + Nitrite + 2 Ferredoxin (reduced form 4:2) -> H2O + 2 Ferredoxin (oxidized form 4:2) + Hydroxylamine in the cytosol. Nitrite Reductase (hydroxylamine forming), no gene assigned.

Valine, leucine and isoleucine degradation
- (S)-3-Methyl-2-oxopentanoate + Coenzyme A + Nicotinamide adenine dinucleotide -> CO2 + Nicotinamide adenine dinucleotide - reduced + 2-Methylbutanoyl-CoA in the cytosol. 2-oxoisovalerate dehydrogenase (acylating; 3-methyl-2-oxopentanoate) (EC 1.2.1.25), no gene assigned.

Gluconeogenesis
- H+ + Pyruvate + Lipoamide -> CO2 + S-Acetyldihydrolipoamide in the cytosol. Pyruvate dehydrogenase (lipoamide) (EC 1.2.4.1), encoded by WP_040557873.1.
- Coenzyme A + S-Acetyldihydrolipoamide <-> Acetyl-CoA + Dihydrolipoamide in the cytosol. Pyruvate dehydrogenase (dihydrolipoamide) reversible (EC 2.3.1.12), no gene assigned.

Starch metabolism
- 399 H2O + Pullulan (n=1200 repeat units, alpha-1,4 and alph-1,6 bounds) -> 400 Maltotriose in the extracellular space. Pullulane hydrolysis by alpha-1,6 pullulanase and ?, encoded by WP_006949959.1.

Raffinose Metabolism
- H2O + Raffinose -> D-Fructose + Melibiose in the cytosol. Raffinose hydrolyzing enzyme (EC 3.2.1.26), encoded by WP_024991090.1.

Pentose and glucuronate interconversions
- ATP + D-Ribulose -> ADP + H+ + D-Ribulose 5-phosphate in the cytosol. RBK Dr (EC 2.7.1.16, 2.7.1.47), no gene assigned.

Cofactor Metabolism
- Isochorismate + Succinic semialdehyde -> 2-Succinyl-6-hydroxy-2,4-cyclohexadiene-1-carboxylate + Pyruvate in the cytosol. SHCHCS, no gene assigned.

Carbohydrates and related molecules
- Flavin adenine dinucleotide oxidized + D-Sorbitol <-> Flavin adenine dinucleotide reduced + L Sorbose in the cytosol. D sorbitol dehydrogenase (EC 1.1.99.21), no gene assigned.

FUM transport
- Succinate [cytosol] + Fumarate [extracellular space] <-> Fumarate [cytosol] + Succinate [extracellular space]. Succinate:fumarate antiporter, encoded by WP_006947914.1.

SUC transport
- ATP [cytosol] + H2O [cytosol] + Sucrose [extracellular space] -> ADP [cytosol] + H+ [cytosol] + Phosphate [cytosol] + Sucrose [cytosol]. Sucrose transport in via ABC transport, no gene assigned.

Lipopolysaccharide biosynthesis
- DTDP-L-rhamnose + Nicotinamide adenine dinucleotide phosphate <-> DTDP-4-dehydro-6-deoxy-L-mannose + H+ + Nicotinamide adenine dinucleotide phosphate - reduced in the cytosol. DTDP-4-dehydrorhamnose reductase (EC 1.1.1.133), encoded by WP_006950125.1.

Thiamine metabolism
- H2O + Thiamin -> 4-Amino-5-hydroxymethyl-2-methylpyrimidine + 4-Methyl-5-(2-hydroxyethyl)-thiazole + H+ in the cytosol. Thiaminase (EC 3.5.99.2), no gene assigned.